Glutamate metabolism in Lysinibacillus sphaericus OT4b49
Subsystem of AGORA2 Lysinibacillus sphaericus OT4b49, a genome-scale metabolic model of Lysinibacillus sphaericus OT4b49, version 2.01. It holds 10 reactions and 19 genes.
Reactions are grouped by the subsystem they have in other AGORA2 strains.

reaction | equation | compartment | EC | gene rule | PMID
P5CD: 1-pyrroline-5-carboxylate dehydrogenase | 1-Pyrroline-5-carboxylate + 2 H2O + NAD+ => L-glutamate + H+ + NADH | cytoplasm | 1.5.1.12 | Lysinibacillus_sphaericus_OT4b49__.RAST.CDS.3063 or Lysinibacillus_sphaericus_OT4b49__.RAST.CDS.4652 or Lysinibacillus_sphaericus_OT4b49__.RAST.CDS.6 | -
ALATA_L: L-Alanine Transaminase | 2-Oxoglutarate + L-alanine <=> L-glutamate + Pyruvate | cytoplasm | 2.6.1.2 | - | -
GLNS: Glutamine Synthetase | ATP + L-glutamate + Ammonium => ADP + L-glutamine + H+ + phosphate | cytoplasm | 6.3.1.2 | Lysinibacillus_sphaericus_OT4b49__.RAST.CDS.531 or Lysinibacillus_sphaericus_OT4b49__.RAST.CDS.593 | -
GLUN: glutaminase | L-glutamine + H2O => L-glutamate + Ammonium | cytoplasm | 1.4.1.13, 1.4.7.1, 3.5.1.2, 3.5.1.38, 4.3.3.6, 6.3.4.2, 6.3.5.2, 6.3.5.4, 6.3.5.5 | Lysinibacillus_sphaericus_OT4b49__.RAST.CDS.2398 | -
GLUDxi: glutamate dehydrogenase (NAD) | L-glutamate + H2O + NAD+ => 2-Oxoglutarate + H+ + NADH + Ammonium | cytoplasm | 1.4.1.4 | Lysinibacillus_sphaericus_OT4b49__.RAST.CDS.2035 or Lysinibacillus_sphaericus_OT4b49__.RAST.CDS.3061 | -
ALATA_D: D-alanine transaminase | 2-Oxoglutarate + D-alanine <=> D-Glutamate + Pyruvate | cytoplasm | 2.6.1.21 | Lysinibacillus_sphaericus_OT4b49__.RAST.CDS.2985 | -
GLUR: glutamate racemase | D-Glutamate <=> L-glutamate | cytoplasm | 5.1.1.3 | Lysinibacillus_sphaericus_OT4b49__.RAST.CDS.2817 | -
GLUDy: glutamate dehydrogenase (NADP) | L-glutamate + H2O + NADP+ <=> 2-Oxoglutarate + H+ + NADPH + Ammonium | cytoplasm | 1.4.1.4 | Lysinibacillus_sphaericus_OT4b49__.RAST.CDS.1005 | -
GLUOX: L-Glutamate:NADP+ oxidoreductase (transaminating) | 2 L-glutamate + NADP+ <=> 2-Oxoglutarate + L-glutamine + H+ + NADPH | cytoplasm | 1.4.1.13 | unknown gene and (Lysinibacillus_sphaericus_OT4b49__.RAST.CDS.1052 or Lysinibacillus_sphaericus_OT4b49__.RAST.CDS.4643 or Lysinibacillus_sphaericus_OT4b49__.RAST.CDS.3722 or Lysinibacillus_sphaericus_OT4b49__.RAST.CDS.4661 or Lysinibacillus_sphaericus_OT4b49__.RAST.CDS.1606 or Lysinibacillus_sphaericus_OT4b49__.RAST.CDS.843 or Lysinibacillus_sphaericus_OT4b49__.RAST.CDS.4662 or Lysinibacillus_sphaericus_OT4b49__.RAST.CDS.4663) | -
PUTA3: 1-pyrroline-5-carboxylate dehydrogenase | L-Glutamate 5-semialdehyde + H2O + NAD+ => L-glutamate + 2 H+ + NADH | cytoplasm | 1.5.1.12 | Lysinibacillus_sphaericus_OT4b49__.RAST.CDS.3063 or Lysinibacillus_sphaericus_OT4b49__.RAST.CDS.4652 or Lysinibacillus_sphaericus_OT4b49__.RAST.CDS.6 | -